Organism: Arabidopsis thaliana
Source: MapMan bin assignment (PLAZA 5.0)

Genes assigned to this bin (1):
- LrgB (uncharacterized protein)

MapMan bin: Solute transport > carrier-mediated transport > glycerate:glycolate transporter (PLGG1)
Identifier: 24.2.18
Parent bin: Solute transport > carrier-mediated transport
